Ascorbate and aldarate metabolism - Yimella sp. cx-51
KEGG pathway yim00053
Organism: Yimella sp. cx-51 (Prokaryotes > Bacteria > Actinomycetota > Yimella)
Projected from a reference pathway through KEGG orthologs, so not all of it need apply to this organism.
Class: Metabolism > Carbohydrate metabolism

Reactions
UDP-glucose => UDP-glucuronate. UDP-glucose + H2O + 2 NAD+ <=> UDP-glucuronate + 2 NADH + 2 H+ (R00286, EC 1.1.1.22). Catalysed by UDPglucose 6-dehydrogenase: J5M86_04165.
D-Glucuronolactone <=> D-Glucarate. D-Glucuronolactone + NAD+ + 2 H2O <=> D-Glucarate + NADH + H+ (R02957, EC 1.2.1.3). Catalysed by aldehyde dehydrogenase (NAD+): J5M86_03955.
2,5-Dioxopentanoate <=> 2-Oxoglutarate. 2,5-Dioxopentanoate + NADP+ + H2O <=> 2-Oxoglutarate + NADPH + H+ (R00264, EC 1.2.1.3). Catalysed by aldehyde dehydrogenase (NAD+): J5M86_03955.
